CTP biosynthesis via salvage pathway in Mucuna pruriens

Class: Pyrimidine metabolism. Proteins placed by automatic annotation (unreviewed entries).

Sub-pathway: CTP from cytidine
Step 1 of 3: uridine/cytidine kinase (EC 2.7.1.48). Genes: UKL5 (CR513_57267, A0A371EDU4), UKL1 (CR513_35001, A0A371G0F8), UKL4 (CR513_34263, A0A371G271)
  uridine + ATP = UMP + ADP + H(+) [RHEA:16825]
  cytidine + ATP = CMP + ADP + H(+) [RHEA:24674]
Step 1 of 3: uridine/cytidine kinase (EC 2.7.1.48). Genes: UKL1 (CR513_46192, A0A371F720)
  cytidine + ATP = CMP + ADP + H(+) [RHEA:24674]
  uridine + ATP = UMP + ADP + H(+) [RHEA:16825]
